Lysine degradation in Lelliottia amnigena
Subsystem of Lelliottia_amnigena_S10_bc10__testmultiplegenomes_RAST_fbamodel_SEED_model (TheMEMOLab/SalmonMicrobialGenomeAtlas_SMGA), a genome-scale metabolic model of Lelliottia amnigena. It holds 3 reactions and 5 genes.
The model file names no subsystems; reactions are grouped by the subsystem or pathway that their identifiers have in BiGG, VMH, KEGG or MetaCyc, so a group may be only a fragment of its pathway.

- L-Lysine + H+ -> CO2 + Cadaverine in the cytosol_0. L lysine carboxy lyase cadaverine forming (EC 4.1.1.18), encoded by Lelliottia_amnigena_S10_bc10__testmultiplegenomes.RAST.CDS.3730 or Lelliottia_amnigena_S10_bc10__testmultiplegenomes.RAST.CDS.3728 or Lelliottia_amnigena_S10_bc10__testmultiplegenomes.RAST.CDS.3729 or Lelliottia_amnigena_S10_bc10__testmultiplegenomes.RAST.CDS.3731.
- 2-Oxo-6-aminocaproate -> H2O + H+ + delta1-Piperideine-2-carboxylate in the cytosol_0. 6-Amino-2-oxohexanoate cyclation, encoded by unknown gene.
- L-Lysine <-> L-beta-Lysine in the cytosol_0. L-Lysine 2,3-aminomutase (EC 5.4.3.2), encoded by Lelliottia_amnigena_S10_bc10__testmultiplegenomes.RAST.CDS.3257.